Transferases: transferring alkyl or aryl groups, other than methyl groups (EC 2.5) in the metabolic network rhea_TRYB2 of Trypanosoma brucei brucei (strain 927/4 GUTat10.1)

- deoxyhypusine synthase: [eIF5A protein]-L-lysine + spermidine <=> [eIF5A protein]-deoxyhypusine + propane-1,3-diamine [generic compartment 1]. Genes: Tb10.70.4900. EC 2.5.1.46
